Organism: Medicago truncatula
Source: MapMan bin assignment (PLAZA 5.0)

Component VPS22 (2):
Medtr7g033650, Medtr3g051210

Component VPS25 (1):
Medtr5g028000

Component VPS36 (1):
Medtr8g044150

MapMan bin: Vesicle trafficking > endocytic trafficking > ESCRT-mediated sorting > ESCRT-II complex
Identifier: 22.4.1.2
Parent bin: Vesicle trafficking > endocytic trafficking > ESCRT-mediated sorting
Child terms with annotated genes: Vesicle trafficking > endocytic trafficking > ESCRT-mediated sorting > ESCRT-II complex > component VPS22 (2); Vesicle trafficking > endocytic trafficking > ESCRT-mediated sorting > ESCRT-II complex > component VPS25 (1); Vesicle trafficking > endocytic trafficking > ESCRT-mediated sorting > ESCRT-II complex > component VPS36 (1)
